Organism: Alkalilimnicola ehrlichii. Proteins placed by automatic annotation (unreviewed entries).

Member: trehalose-phosphatase (EC 3.1.3.12). Genes: CAL65_05810 (A0A3E0WZ85), CAL65_04850 (A0A3E0X2D3)
  alpha,alpha-trehalose 6-phosphate + H2O = alpha,alpha-trehalose + phosphate [RHEA:23420]

Pathway: trehalose biosynthesis (glycan biosynthesis) in Alkalilimnicola ehrlichii.
